A KEGG organism pathway
Organism: Mastomys coucha (southern multimammate mouse) (Eukaryotes > Animals > Mammals > Rodents)
Projected from a reference pathway through KEGG orthologs, so not all of it need apply to this organism.

## Interactions and regulation (reference wiring, genes placed by orthology)
- Egf group (Egf, Pdgfa, Pdgfb, Pdgfd, Pdgfc) activates Egfr/Pdgfra/Pdgfrb.
- Egfr/Pdgfra/Pdgfrb activates Grb2 and Pik3cb group (Pik3cb, Pik3ca, Pik3cd, Pik3r2, Pik3r1, Pik3r3).
- Grb2 activates Sos1/Sos2.
- Sos1/Sos2 activates Kras/Nras.
- Kras/Nras activates Raf1 and Ralgds.
- Kras/Nras indirectly activates Pld2/Pld1 and Plcg1.
- Raf1 indirectly activates Pld2/Pld1 and Chkb/Chka.
- Raf1 activates Map2k1/Map2k2 by phosphorylation.
- Map2k1/Map2k2 activates Mapk6/Mapk1/Mapk3 by phosphorylation.
- Mapk6/Mapk1/Mapk3 inhibits Pcyt1a/Pcyt1b by phosphorylation.
- Mapk6/Mapk1/Mapk3 induces expression of Pla2g4b group (Pla2g4b, Pla2g4e, Pla2g4f, Pla2g4d, Pla2g4c, Pla2g4a).
- Ralgds activates Mapk10/Mapk9/Mapk8.
- Ralgds indirectly activates Pld2/Pld1 and Chkb/Chka.
- Mapk10/Mapk9/Mapk8 inhibits Pcyt1a/Pcyt1b by phosphorylation.
- Mapk10/Mapk9/Mapk8 induces expression of Pla2g4b group.
- Pik3cb group activates Phosphatidylinositol-3,4,5-trisphosphate.
- Pik3cb group indirectly activates Chkb/Chka and Pld2/Pld1.
- Phosphatidylinositol-3,4,5-trisphosphate activates Pdpk1.
- Pdpk1 activates Akt1/Akt2/Akt3.
- Akt1/Akt2/Akt3 inhibits Tsc1/Tsc2 by phosphorylation.
- Rheb activates Mtor.
- Mtor activates Rps6kb1/Rps6kb2 by phosphorylation.
- Mtor inhibits Eif4ebp1 by phosphorylation.
- Sp1 indirectly activates Slc5a7 group (Slc5a7, Slc44a1, Slc44a2, Slc44a4, Slc44a5, Slc44a3, Slc22a1, Slc22a2, Slc22a3, Slc22a4, 116078658 [SLC22A4_5_21]).
- Hif1a indirectly activates Chkb/Chka.
- Phosphatidate activates Raf1, Mtor, Pip5k1c/Pip5k1a/Pip5k1b and Rac1/Rac2/Rac3.
- Rac1/Rac2/Rac3 indirectly activates Wasf1/Wasf2/Wasf3.
- Pip5k1c/Pip5k1a/Pip5k1b indirectly activates Was.
- Jun/Fos indirectly activates Chkb/Chka.
- Sp1 indirectly activates Pld2/Pld1.
- Sp1 indirectly activates Pcyt1a/Pcyt1b.
- Diacylglycerol activates Prkca/Prkcb/Prkcg.

## Genes
- Pip5k1c (116075862): phosphatidylinositol 4-phosphate 5-kinase type-1 gamma isoform X1 [K00889; EC 2.7.1.68]
- Pip5k1a (116093387): phosphatidylinositol 4-phosphate 5-kinase type-1 alpha isoform X1 [K00889; EC 2.7.1.68]
- Pip5k1b (116103677): phosphatidylinositol 4-phosphate 5-kinase type-1 beta [K00889; EC 2.7.1.68]
- Dgkq (116068103): diacylglycerol kinase theta isoform X1 [K00901; EC 2.7.1.107]
- Dgka (116075962): diacylglycerol kinase alpha isoform X1 [K00901; EC 2.7.1.107]
- Dgke (116076851): diacylglycerol kinase epsilon isoform X1 [K00901; EC 2.7.1.107]
- Dgkb (116079750): diacylglycerol kinase beta isoform X1 [K00901; EC 2.7.1.107]
- Dgkh (116085078): diacylglycerol kinase eta isoform X1 [K00901; EC 2.7.1.107]
- Dgkg (116085747): diacylglycerol kinase gamma isoform X1 [K00901; EC 2.7.1.107]
- Dgkd (116088727): diacylglycerol kinase delta isoform X1 [K00901; EC 2.7.1.107]
- Dgkz (116090489): diacylglycerol kinase zeta isoform X1 [K00901; EC 2.7.1.107]
- Dgkk (116090912): diacylglycerol kinase kappa [K00901; EC 2.7.1.107]
- Dgki (116098733): diacylglycerol kinase iota isoform X1 [K00901; EC 2.7.1.107]
- Pik3cb (116073929): phosphatidylinositol 4,5-bisphosphate 3-kinase catalytic subunit beta isoform isoform X1 [K00922; EC 2.7.1.153]
- Pik3ca (116095058): phosphatidylinositol 4,5-bisphosphate 3-kinase catalytic subunit alpha isoform isoform X1 [K00922; EC 2.7.1.153]
- Pik3cd (116097037): phosphatidylinositol 4,5-bisphosphate 3-kinase catalytic subunit delta isoform isoform X1 [K00922; EC 2.7.1.153]
- Pcyt1a (116085824): choline-phosphate cytidylyltransferase A isoform X1 [K00968; EC 2.7.7.15]
- Pcyt1b (116086792): choline-phosphate cytidylyltransferase B isoform X1 [K00968; EC 2.7.7.15]
- Chpt1 (116076434): cholinephosphotransferase 1 [K00994; EC 2.7.8.2]
- Plpp2 (116075807): phospholipid phosphatase 2 [K01080; EC 3.1.3.4, 3.1.3.113, 3.1.3.114, 3.1.3.115]
- Plpp1 (116083513): phospholipid phosphatase 1 isoform X1 [K01080; EC 3.1.3.4, 3.1.3.113, 3.1.3.114, 3.1.3.115]
- Plpp3 (116096330): phospholipid phosphatase 3 isoform X1 [K01080; EC 3.1.3.4, 3.1.3.113, 3.1.3.114, 3.1.3.115]
- Pld2 (116079039): phospholipase D2 isoform X1 [K01115; EC 3.1.4.4]
- Pld1 (116095022): phospholipase D1 isoform X1 [K01115; EC 3.1.4.4]
- Plcg1 (116091317): 1-phosphatidylinositol 4,5-bisphosphate phosphodiesterase gamma-1 isoform X1 [K01116; EC 3.1.4.11]
- Pik3r2 (116069491): phosphatidylinositol 3-kinase regulatory subunit beta [K02649]
- Pik3r1 (116083721): phosphatidylinositol 3-kinase regulatory subunit alpha isoform X1 [K02649]
- Pik3r3 (116096465): phosphatidylinositol 3-kinase regulatory subunit gamma isoform X1 [K02649]
- Prkca (116076783): protein kinase C alpha type isoform X1 [K02677; EC 2.7.11.13]
- Sos1 (116080813): son of sevenless homolog 1 [K03099]
- Sos2 (116080934): son of sevenless homolog 2 isoform X1 [K03099]
- Egf (116093773): pro-epidermal growth factor [K04357]
- Pdgfa (116068639): platelet-derived growth factor subunit A isoform X1 [K04359]
- Egfr (116071392): epidermal growth factor receptor [K04361; EC 2.7.10.1]
- Pdgfra (116071260): platelet-derived growth factor receptor alpha isoform X1 [K04363; EC 2.7.10.1]
- Grb2 (116076719): growth factor receptor-bound protein 2 [K04364]
- Raf1 (116099433): RAF proto-oncogene serine/threonine-protein kinase isoform X1 [K04366; EC 2.7.11.1]
- Map2k1 (116073764): dual specificity mitogen-activated protein kinase kinase 1 [K04368; EC 2.7.12.2]
- Map2k2 (116076013): dual specificity mitogen-activated protein kinase kinase 2 isoform X1 [K04369; EC 2.7.12.2]
- Mapk6 (116073648): mitogen-activated protein kinase 6 [K04371; EC 2.7.11.24]
- Mapk1 (116085641): mitogen-activated protein kinase 1 [K04371; EC 2.7.11.24]
- Mapk3 (116102969): mitogen-activated protein kinase 3 [K04371; EC 2.7.11.24]
- Fos (116080518): proto-oncogene c-Fos [K04379]
- Rac1 (116068714): ras-related C3 botulinum toxin substrate 1 [K04392]
- Mapk10 (116067982): mitogen-activated protein kinase 10 isoform X1 [K04440; EC 2.7.11.24]
- Mapk9 (116076765): mitogen-activated protein kinase 9 isoform X1 [K04440; EC 2.7.11.24]
- Mapk8 (116085336): mitogen-activated protein kinase 8 isoform X1 [K04440; EC 2.7.11.24]
- Jun (116096245): transcription factor AP-1 [K04448]
- Akt1 (116079779): RAC-alpha serine/threonine-protein kinase [K04456; EC 2.7.11.1]
- Akt2 (116101889): RAC-beta serine/threonine-protein kinase [K04456; EC 2.7.11.1]
- Akt3 (116104026): RAC-gamma serine/threonine-protein kinase isoform X1 [K04456; EC 2.7.11.1]
- Sp1 (116080468): transcription factor Sp1 isoform X1 [K04684]
- Rps6kb1 (116079205): ribosomal protein S6 kinase beta-1 isoform X1 [K04688; EC 2.7.11.1]
- Rps6kb2 (116103319): ribosomal protein S6 kinase beta-2 isoform X1 [K04688; EC 2.7.11.1]
- Pdgfrb (116087226): platelet-derived growth factor receptor beta isoform X1 [K05089; EC 2.7.10.1]
- Pdgfd (116072446): platelet-derived growth factor D isoform X1 [K05450]
- Pdgfc (116093026): platelet-derived growth factor C [K05450]
- Was (116090946): wiskott-Aldrich syndrome protein [K05747]
- Wasf2 (116096780): wiskott-Aldrich syndrome protein family member 2 [K05748]
- Wasf1 (116075370): wiskott-Aldrich syndrome protein family member 1 isoform X1 [K05753]
- Wasf3 (116068767): wiskott-Aldrich syndrome protein family member 3 isoform X1 [K06083]
- Lypla1 (116088132): acyl-protein thioesterase 1 isoform X1 [K06128; EC 3.1.1.5]
- Pdpk1 (116078189): 3-phosphoinositide-dependent protein kinase 1 isoform X1 [K06276; EC 2.7.11.1]
- Slc44a1 (116096021): choline transporter-like protein 1 isoform X1 [K06515]
- Mtor (116097015): serine/threonine-protein kinase mTOR isoform X1 [K07203; EC 2.7.11.1]
- Eif4ebp1 (116069093): eukaryotic translation initiation factor 4E-binding protein 1 [K07205]
- Tsc1 (116089904): hamartin isoform X1 [K07206]
- Tsc2 (116078562): tuberin isoform X1 [K07207]
- Rheb (116097567): GTP-binding protein Rheb [K07208]
- Kras (116099791): GTPase KRas isoform X1 [K07827]
- Nras (116093530): GTPase NRas [K07828]
- Rac2 (116075508): ras-related C3 botulinum toxin substrate 2 isoform X1 [K07860]
- Rac3 (116077969): ras-related C3 botulinum toxin substrate 3 isoform X1 [K07861]
- Slc22a1 (116077500): MFS transporter, OCT family, solute carrier family 22 (organic cation transporter), member 1 [K08198]
- Slc22a2 (116077272): MFS transporter, OCT family, solute carrier family 22 (organic cation transporter), member 2 [K08199]
- Slc22a3 (116078476): MFS transporter, OCT family, solute carrier family 22 (organic cation transporter), member 3 [K08200]
- Slc22a4 (116077610): MFS transporter, OCT family, solute carrier family 22 (organic cation transporter), member 4/5/21 [K08202]
- 116078658: MFS transporter, OCT family, solute carrier family 22 (organic cation transporter), member 4/5/21 [K08202]
- Hif1a (116081194): hypoxia-inducible factor 1-alpha isoform X1 [K08268]
- Ralgds (116089898): ral guanine nucleotide dissociation stimulator isoform X1 [K08732]
- Chkb (116078041): choline/ethanolamine kinase [K14156; EC 2.7.1.32, 2.7.1.82]
- Chka (116103301): choline kinase alpha isoform X1 [K14156; EC 2.7.1.32, 2.7.1.82]
- Slc5a7 (116074522): solute carrier family 5 (high affinity choline transporter), member 7 [K14387]
- Slc44a3 (116093705): solute carrier family 44 (choline transporter-like protein), member 3 [K15282]
- Slc44a2 (116072331): choline transporter-like protein 2 isoform X1 [K15377]
- Slc44a4 (116075126): choline transporter-like protein 4 [K15377]
- Slc44a5 (116093966): choline transporter-like protein 5 isoform X1 [K15377]
- Pla2g4b (116090743): cytosolic phospholipase A2 beta isoform X1 [K16342; EC 3.1.1.4]
- Pla2g4e (116090754): cytosolic phospholipase A2 epsilon isoform X1 [K16342; EC 3.1.1.4]
- Pla2g4f (116090758): cytosolic phospholipase A2 zeta isoform X1 [K16342; EC 3.1.1.4]
- Pla2g4d (116090760): cytosolic phospholipase A2 delta [K16342; EC 3.1.1.4]
- Pla2g4c (116100272): cytosolic phospholipase A2 gamma [K16342; EC 3.1.1.4]
- Pla2g4a (116100719): cytosolic phospholipase A2 [K16342; EC 3.1.1.4]
- Pdgfb (116076069): platelet-derived growth factor subunit B isoform X1 [K17386]
- Gpcpd1 (116090982): glycerophosphocholine phosphodiesterase GPCPD1 isoform X1 [K18695; EC 3.1.4.2]
- Prkcb (116102917): protein kinase C beta type isoform X1 [K19662; EC 2.7.11.13]
- Prkcg (116101512): protein kinase C gamma type isoform X1 [K19663; EC 2.7.11.13]

This pathway is Choline metabolism in cancer - Mastomys coucha (southern multimammate mouse).
KEGG pathway mcoc05231
Class: Human Diseases > Cancer: overview

Abnormal choline metabolism is emerging as a metabolic hallmark that is associated with oncogenesis and tumour progression. Following transformation, oncogenic signalling via pathways such as the RAS and PI3K-AKT pathways, and transcription factors associated with oncogenesis such as hypoxia-inducible factor 1 (HIF1) mediate overexpression and activation of choline cycle enzymes, which causes increased levels of choline-containing precursors and breakdown products of membrane phospholipids. These products of choline phospholipid metabolism, such as phosphocholine (PCho), diacylglycerol (DAG) and phosphatidic acid, may function as second messengers that are essential for the mitogenic activity of growth factors, particularly in the activation of the ras-raf-1-MAPK cascade and protein kinase C pathway.
